MapMan bin: Nutrient uptake > phosphorus assimilation > phosphate homeostasis
Species: Olea europaea
Database: MapMan bin assignment (PLAZA 5.0)
Identifier: 25.3.3
Parent bin: Nutrient uptake > phosphorus assimilation
Child terms with annotated genes: Nutrient uptake > phosphorus assimilation > phosphate homeostasis > E2 ubiquitin-conjugating protein (PHO2) (4); Nutrient uptake > phosphorus assimilation > phosphate homeostasis > E3 ubiquitin ligase (NLA) (4)

Nutrient uptake > phosphorus assimilation > phosphate homeostasis > E2 ubiquitin-conjugating protein (PHO2) (4):
Oeu019919.1, Oeu028975.1, Oeu053974.1, Oeu057914.1

Nutrient uptake > phosphorus assimilation > phosphate homeostasis > E3 ubiquitin ligase (NLA) (4):
Oeu008933.1 Oeu032108.1 Oeu013914.1 Oeu054125.1
